Ribosome - Prochlorococcus marinus MIT 9303
KEGG pathway pmf03010
Organism: Prochlorococcus marinus MIT 9303 (Prokaryotes > Bacteria > Cyanobacteriota > Prochlorococcus)
The steps and any description are KEGG's general ones. This genome's genes are matched to them by orthology.
Class: Genetic Information Processing > Translation

[Genes]
- P9303_rrs1309419: 16S ribosomal RNA [K01977]
- P9303_rrs1309420: 16S ribosomal RNA [K01977]
- P9303_rrl1365778: 23S ribosomal RNA [K01980]
- P9303_rrl1365779: 23S ribosomal RNA [K01980]
- rrf (P9303_rrf1309421): 5S ribosomal RNA [K01985]
- rrf (P9303_rrf1309422): 5S ribosomal RNA [K01985]
- rps1b (P9303_07751): 30S ribosomal protein S1 protein B, putative Nbp1 [K02945]
- rps1a (P9303_22161): 30S ribosomal protein S1, protein A [K02945]
- rpsB (P9303_16641): 30S ribosomal protein S2 [K02967]
- rpsC (P9303_23081): 30S ribosomal protein S3 [K02982]
- rpsD (P9303_21161): 30S ribosomal protein S4 [K02986]
- rpsE (P9303_23191): 30S ribosomal protein S5 [K02988]
- rpsF (P9303_30071): 30S ribosomal protein S6 [K02990]
- rpsG (P9303_23621): 30S ribosomal protein S7 [K02992]
- rpsH (P9303_23161): 30S ribosomal protein S8 [K02994]
- rpsI (P9303_23301): 30S ribosomal protein S9 [K02996]
- rpsJ (P9303_23661): 30S ribosomal protein S10 [K02946]
- rpsK (P9303_23251): 30S ribosomal protein S11 [K02948]
- rpsL (P9303_23611): 30S ribosomal protein S12 [K02950]
- rpsM (P9303_23241): 30S ribosomal protein S13 [K02952]
- rpsN (P9303_06031): 30S Ribosomal protein S14 [K02954]
- rpsO (P9303_15851): 30S Ribosomal protein S15 [K02956]
- rpsP (P9303_19551): 30S Ribosomal protein S16 [K02959]
- rpsQ (P9303_23111): 30S Ribosomal protein S17 [K02961]
- rpsR (P9303_14781): 30S Ribosomal protein S18 [K02963]
- rpsS (P9303_23061): 30S Ribosomal protein S19 [K02965]
- rpsT (P9303_04341): 30s Ribosomal protein S20 [K02968]
- rpsU (P9303_10611): 30S Ribosomal protein S21 [K02970]
- P9303_04991: conserved hypothetical protein [K19032]
- rplA (P9303_27781): 50S ribosomal protein L1 [K02863]
- rplB (P9303_23051): 50S ribosomal protein L2 [K02886]
- rplC (P9303_23021): 50S ribosomal protein L3 [K02906]
- rplD (P9303_23031): 50S ribosomal protein L4 [K02926]
- rplE (P9303_23151): 50S ribosomal protein L5 [K02931]
- rplF (P9303_23171): 50S ribosomal protein L6 [K02933]
- rplI (P9303_28961): 50S ribosomal protein L9 [K02939]
- rplJ (P9303_27791): 50S ribosomal protein L10 [K02864]
- rplK (P9303_27771): 50S ribosomal protein L11 [K02867]
- rplL (P9303_27801): Hypothetical protein [K02935]
- rplM (P9303_23291): 50S ribosomal protein L13 [K02871]
- rplN (P9303_23121): 50S Ribosomal protein L14 [K02874]
- rplO (P9303_23201): 50S ribosomal protein L15 [K02876]
- rplP (P9303_23091): 50S ribosomal protein L16 [K02878]
- rplQ (P9303_23271): 50S ribosomal protein L17 [K02879]
- rplR (P9303_23181): 50S ribosomal protein L18 [K02881]
- rplS (P9303_06821): Ribosomal protein L19 [K02884]
- rplT (P9303_00591): 50S ribosomal protein L20 [K02887]
- rplU (P9303_05411): 50S ribosomal protein L21 [K02888]
- rplV (P9303_23071): 50S ribosomal protein L22 [K02890]
- rplW (P9303_23041): 50S ribosomal protein L23 [K02892]
- rplX (P9303_23131): 50S ribosomal protein L24 [K02895]
- rpmA (P9303_05401): 50S ribosomal protein L27 [K02899]
- rpmB (P9303_15261): 50S ribosomal protein L28 [K02902]
- rpmC (P9303_23101): 50S ribosomal protein L29 [K02904]
- rpmE (P9303_23311): 50S ribosomal protein L31 [K02909]
- rpmF (P9303_14571): 50S ribosomal protein L32 [K02911]
- rpmG (P9303_14791): 50S Ribosomal protein L33 [K02913]
- rpl34 (P9303_06121): 50S ribosomal protein L34 [K02914]
- rpmI (P9303_00601): 50S ribosomal protein L35 [K02916]
- rpmJ (P9303_23231): 50S Ribosomal protein L36 [K02919]
